# Enzyme classification > EC_2 transferases > EC_2.7 transferase transferring phosphorus-containing group

Organism: Avicennia marina
Source: MapMan bin assignment (PLAZA 5.0)

Genes assigned to this bin (166):
MSTRG.1051, MSTRG.10538, MSTRG.10629, MSTRG.10937, MSTRG.13148, MSTRG.13608, MSTRG.1396, MSTRG.14085, MSTRG.14244, MSTRG.14245, MSTRG.14303, MSTRG.14387, MSTRG.14391, MSTRG.14564, MSTRG.14628, MSTRG.14681, MSTRG.14739, MSTRG.14990, MSTRG.15099, MSTRG.1520, MSTRG.15266, MSTRG.15304, MSTRG.15596, MSTRG.15915, MSTRG.15957,
MSTRG.16161, MSTRG.16895, MSTRG.16939, MSTRG.17004, MSTRG.17097, MSTRG.17260, MSTRG.17288, MSTRG.17539, MSTRG.17884, MSTRG.17885, MSTRG.17929, MSTRG.18004, MSTRG.18402, MSTRG.18741, MSTRG.18888, MSTRG.18931, MSTRG.1910, MSTRG.19217, MSTRG.19398, MSTRG.1958, MSTRG.1976, MSTRG.19770, MSTRG.20137, MSTRG.2015, MSTRG.20265,
MSTRG.2057, MSTRG.20612, MSTRG.20649, MSTRG.20679, MSTRG.2082, MSTRG.20846, MSTRG.21053, MSTRG.21412, MSTRG.21413, MSTRG.21940, MSTRG.21962, MSTRG.21963, MSTRG.21966, MSTRG.22019, MSTRG.22392, MSTRG.22681, MSTRG.22683, MSTRG.22806, MSTRG.23299, MSTRG.23318, MSTRG.23347, MSTRG.23425, MSTRG.23426, MSTRG.23428, MSTRG.23430,
MSTRG.23534, MSTRG.23585, MSTRG.23587, MSTRG.23869, MSTRG.23872, MSTRG.23997, MSTRG.24012, MSTRG.24013, MSTRG.24497, MSTRG.24559, MSTRG.24601, MSTRG.25447, MSTRG.25707, MSTRG.25712, MSTRG.2599, MSTRG.26040, MSTRG.26057, MSTRG.26593, MSTRG.26658, MSTRG.26708, MSTRG.26863, MSTRG.26864, MSTRG.26867, MSTRG.26886, MSTRG.27063,
MSTRG.27197, MSTRG.27701, MSTRG.27702, MSTRG.27777, MSTRG.3037, MSTRG.3551, MSTRG.3968, MSTRG.4066, MSTRG.4100, MSTRG.4217, MSTRG.4297, MSTRG.460, MSTRG.4621, MSTRG.4670, MSTRG.4672, MSTRG.4898, MSTRG.4949, MSTRG.5371, MSTRG.5487, MSTRG.5488, MSTRG.5497, MSTRG.5582, MSTRG.5633, MSTRG.5799, MSTRG.6262,
MSTRG.6283, MSTRG.6573, MSTRG.6812, MSTRG.6860, MSTRG.6863, MSTRG.6866, MSTRG.6869, MSTRG.7262, MSTRG.7268, MSTRG.7296, MSTRG.7615, MSTRG.7649, MSTRG.7651, MSTRG.7780, MSTRG.8032, MSTRG.8075, MSTRG.8178, MSTRG.8502, MSTRG.8503, MSTRG.8508, MSTRG.8509, MSTRG.8510, MSTRG.8512, MSTRG.8515, MSTRG.857,
MSTRG.8669, MSTRG.8670, MSTRG.880, MSTRG.881, MSTRG.8929, MSTRG.8930, MSTRG.9113, MSTRG.9114, MSTRG.9157, MSTRG.9228, MSTRG.9254, MSTRG.9272, MSTRG.9292, MSTRG.9359, MSTRG.9396, MSTRG.9485

Identifier: 50.2.7
Parent bin: Enzyme classification > EC_2 transferases
